MapMan bin: Nucleotide metabolism > deoxynucleotides > salvage pathway
Species: Triticum aestivum
Database: MapMan bin assignment (PLAZA 5.0)
Identifier: 6.3.2
Parent bin: Nucleotide metabolism > deoxynucleotides
Child terms with annotated genes: Nucleotide metabolism > deoxynucleotides > salvage pathway > thymidine kinase (TK1) (3); Nucleotide metabolism > deoxynucleotides > salvage pathway > multisubstrate deoxyribonucleoside kinase (TK2) (6); Nucleotide metabolism > deoxynucleotides > salvage pathway > thymidylate kinase (3); Nucleotide metabolism > deoxynucleotides > salvage pathway > nucleoside diphosphate kinase (12)

Nucleotide metabolism > deoxynucleotides > salvage pathway > thymidine kinase (TK1) (3):
- LOC123066683 (thymidine kinase)
- LOC123144030 (thymidine kinase)
- LOC123182942 (thymidine kinase)

Nucleotide metabolism > deoxynucleotides > salvage pathway > multisubstrate deoxyribonucleoside kinase (TK2) (6):
LOC123134411, LOC123079930, LOC123057024, LOC123071589, LOC123182118, LOC123062764

Nucleotide metabolism > deoxynucleotides > salvage pathway > thymidylate kinase (3):
LOC123044035, LOC123187795, TraesCS2D03G0320300

Nucleotide metabolism > deoxynucleotides > salvage pathway > nucleoside diphosphate kinase (12):
LOC123052269, LOC123071123, LOC123086637, LOC123091343, LOC123096316, LOC123102612, LOC123115840, LOC123119794, LOC123128248, LOC123150058, LOC123181661, TraesCS1D03G1043500
